Glycerophospholipid metabolism in Roseisalinus antarcticus

Class: Membrane lipid metabolism. Proteins placed by automatic annotation (unreviewed entries).

Member: glycerol-3-phosphate dehydrogenase [NAD(P)(+)] (EC 1.1.1.94); glycerol-3-phosphate dehydrogenase (NAD(+)) (EC 1.1.1.8). Genes: gpsA_1 (ROA7023_01032, A0A1Y5S5D6), gpsA_2 (ROA7023_02347, A0A1Y5T0X4)
  sn-glycerol 3-phosphate + NAD(+) = dihydroxyacetone phosphate + NADH + H(+) [RHEA:11092]
  sn-glycerol 3-phosphate + NADP(+) = dihydroxyacetone phosphate + NADPH + H(+) [RHEA:11096]
